Protein biosynthesis > organelle machinery > translation initiation > initiation factor (IF-1)
Lactuca sativa, MapMan bin assignment (PLAZA 5.0)

Identifier: 17.7.3.2
Parent bin: Protein biosynthesis > organelle machinery > translation initiation

Genes assigned to this bin (7):
Lsat_1_v5_gn_2_92080, Lsat_1_v5_gn_8_146180, Lsat_1_v5_gn_0_41600, Lsat_1_v5_gn_6_69061, Lsat_1_v5_gn_2_136980, Lsat_1_v5_gn_5_50421, Lsat_1_v5_gn_3_81720
